UDP-alpha-D-glucuronate biosynthesis in Massilia psychrophila

Class: Nucleotide-sugar biosynthesis. Proteins placed by automatic annotation (unreviewed entries).

Sub-pathway: UDP-alpha-D-glucuronate from UDP-alpha-D-glucose
Step 1 of 1: UDP-glucose 6-dehydrogenase (EC 1.1.1.22). Genes: CR103_03335 (A0A2G8T519)
  UDP-alpha-D-glucose + 2 NAD(+) + H2O = UDP-alpha-D-glucuronate + 2 NADH + 3 H(+) [RHEA:23596]
